Organism: Acromyrmex heyeri. Proteins placed by automatic annotation (unreviewed entries).

Other members. Genes: Gmps (G6Z77_0000965, A0A836GGY9)

Pathway: GMP biosynthesis (purine metabolism) in Acromyrmex heyeri.
